EMBL GEMs Sphingobium cloacae NBRC 102517: Membrane bioenergetics
Organism: Sphingobium cloacae NBRC 102517
3 reactions and 1 gene.
The model file names no subsystems; reactions are grouped by the subsystem or pathway that their identifiers have in BiGG, VMH, KEGG or MetaCyc, so a group may be only a fragment of its pathway.

reaction | equation | compartment | EC | gene rule | PMID
FMNRy: FMN reductase  NADPH dependent | FMN + H+ + NADPH -> NADP+ + Flavin mononucleotide reduced | cytosol | - | - | -
CYTB_B2: Menaquinol oxidase  71 protons | 2 H+ [cytosol] + 0.5 O2 [cytosol] + Menaquinol 7 [cytosol] -> H2O [cytosol] + 2 H+ [extracellular space] + Menaquinone 7 [cytosol] | several | - | - | -
NADH4: NADH dehydrogenase  Menaquinone 7  no proton | H+ + NADH + Menaquinone 7 -> NAD+ + Menaquinol 7 | cytosol | - | WP_030090333.1 | -